Redox homeostasis > glutathione-based redox regulation > glutathione S-transferase activities > class tau glutathione S-transferase
Solanum lycopersicum, MapMan bin assignment (MapMan store resource 539)

Identifier: 10.3.3.3
Parent bin: Redox homeostasis > glutathione-based redox regulation > glutathione S-transferase activities

Genes assigned to this bin (50):
- ctu1 (glutation-S-transferase)
- gst (glutathione-S-transferase)
- GST-T4 (putative glutathione S-transferase T4)
- LOC100134894 (glutathione S-transferase-like protein)
- LOC101244013 (probable glutathione S-transferase)
- LOC101244300 (probable glutathione S-transferase parA)
- LOC101244597 (probable glutathione S-transferase)
- LOC101245181 (probable glutathione S-transferase)
- LOC101245473 (probable glutathione S-transferase parC)
- LOC101245775 (probable glutathione S-transferase)
- LOC101249821 (glutathione S-transferase U17-like)
- LOC101250053 (uncharacterized LOC101250053)
- LOC101250402 (glutathione S-transferase U17)
- LOC101255298 (glutathione S-transferase U17)
- LOC101255338 (probable glutathione S-transferase)
- LOC101258000 (glutathione transferase GST 23)
- LOC101259327 (glutathione S-transferase U10-like)
- LOC101264963 (probable glutathione S-transferase)
- LOC101265571 (probable glutathione S-transferase)
- LOC101265897 (probable glutathione S-transferase)
- LOC101266084 (probable glutathione S-transferase)
- LOC101266195 (probable glutathione S-transferase parC)
- LOC101266488 (glutathione S-transferase U25-like)
- LOC101266706 (uncharacterized LOC101266706)
- LOC101266750 (probable glutathione S-transferase)
- LOC101266972 (uncharacterized LOC101266972)
- LOC101267339 (probable glutathione S-transferase)
- LOC101267638 (probable glutathione S-transferase)
- LOC101267956 (probable glutathione S-transferase parC)
- LOC101268216 (probable glutathione S-transferase)
- LOC101268500 (probable glutathione S-transferase)
- LOC543815 (uncharacterized LOC543815)
- LOC543817 (uncharacterized LOC543817)
- LOC543836 (glutathione S-transferase-like protein)
- Solyc01g081250
- Solyc01g081260
- Solyc01g086680
- Solyc03g116120
- Solyc05g026210
- Solyc05g026213
- Solyc07g056440
- Solyc07g056480
- Solyc08g062570
- Solyc09g011550
- Solyc09g011610
- Solyc09g011620
- Solyc09g011650
- Solyc09g091130
- Solyc10g007635
- Solyc12g036560
